Organism: Oryza sativa ssp. japonica
Source: MapMan bin assignment (PLAZA 5.0)

Genes assigned to this bin (1):
- LOC4349519 (cyclin-dependent kinase E-1-like)

MapMan bin: Cell cycle organisation > cell cycle control > cyclin-dependent regulation > cyclin-dependent protein kinase complex > catalytic component CDKE
Identifier: 13.1.1.2.5
Parent bin: Cell cycle organisation > cell cycle control > cyclin-dependent regulation > cyclin-dependent protein kinase complex
